UDP-D-xylose biosynthesis

Organism: Citrus clementina
Source: Plant Reactome R-CCL-1119563

Inferred computationally, by protein orthology, from the curated rice pathway; names of forms and residue numbers follow that pathway's proteins.

Parent pathway: Carbohydrate metabolism

Steps:

Step 1. UDP-glucuronate decarboxylase
Reaction: UDP-GlcA -> UDP-Xyl + CO2
Compartment: cytosol
Enzyme or catalyst: LOC18034105, UDP-glucuronate decarboxylase activity (EC 4.1.1.35)
Where:
  UDP-GlcA = UDP-alpha-D-glucuronate(3-)
  UDP-Xyl = UDP-alpha-D-xylose(2-)

Members (1): LOC18034105